Fructoselysine and Psicoselysine Degradation (SMP0645752)

Organism: Bacteroides nordii CL02T12C05
Category: Metabolite Pathway / Metabolic
Propagated by homology from SMP0002063

Summary:
Fructosamines are compounds that result from glycation reactions between a sugar and a primary amine, followed by isomerization via the Amadori rearrangement. In fructoselysine degradation, fructoselysine firstly converts to 1-[(5-Amino-5-carboxypentyl)amino]-1-deoxyfructose by protein frlC, and then 1-[(5-Amino-5-carboxypentyl)amino]-1-deoxyfructose is transformed to fructoselysine-6-phosphate by fructoselysine kinase which is powered by ATP. Fructoselysine-6-phosphate finally degrades to β-D-Glucose 6-phosphate and L-lysine by fructoselysine 6-phosphate deglycase.

Proteins:
Carbohydrate kinase; Glutamine--fructose-6-phosphate aminotransferase [isomerizing]

Genes in the diagram:
HMPREF1068_04399, HMPREF1068_04212, glmS

Compounds and other labels in the diagram:
1-[(5-Amino-5-carboxypentyl)amino]-1-deoxyfructose; Adenosine diphosphate; Adenosine triphosphate; Fructoselysine; Fructoselysine-6-phosphate; Hydrogen Ion; L-Lysine; Protein; Water; β-D-Glucose 6-phosphate